Organism: Liquorilactobacillus aquaticus DSM 21051. Proteins placed by automatic annotation (unreviewed entries).

Sub-pathway: 2-oxobutanoate from L-threonine
Step 1 of 1: threonine ammonia-lyase (EC 4.3.1.19). Genes: ilvA (FC19_GL001917, A0A0R2D9A2)
  L-threonine = 2-oxobutanoate + NH4(+) [RHEA:22108]

Sub-pathway: L-isoleucine from 2-oxobutanoate
Step 1 of 4: acetolactate synthase (EC 2.2.1.6). Genes: FC19_GL001920 (A0A0R2DA72)
  2 pyruvate + H(+) = (2S)-2-acetolactate + CO2 [RHEA:25249]
Step 2 of 4: ketol-acid reductoisomerase (NADP(+)) (EC 1.1.1.86); ketol-acid reductoisomerase [NAD(P)(+)] (EC 1.1.1.383). Genes: ilvC (FC19_GL001918, A0A0R2D1N8)
  (2R)-2,3-dihydroxy-3-methylbutanoate + NADP(+) = (2S)-2-acetolactate + NADPH + H(+) [RHEA:22068]
  (2R,3R)-2,3-dihydroxy-3-methylpentanoate + NADP(+) = (S)-2-ethyl-2-hydroxy-3-oxobutanoate + NADPH + H(+) [RHEA:13493]
Step 3 of 4: dihydroxy-acid dehydratase (EC 4.2.1.9). Genes: ilvD (FC19_GL001914, A0A0R2D9F9)
  (2R,3R)-2,3-dihydroxy-3-methylpentanoate = (S)-3-methyl-2-oxopentanoate + H2O [RHEA:27694]
  (2R)-2,3-dihydroxy-3-methylbutanoate = 3-methyl-2-oxobutanoate + H2O [RHEA:24809]
Step 4 of 4: branched-chain-amino-acid transaminase (EC 2.6.1.42). Genes: FC19_GL000465 (A0A0R2D0P0)
  L-leucine + 2-oxoglutarate = 4-methyl-2-oxopentanoate + L-glutamate [RHEA:18321]
  L-valine + 2-oxoglutarate = 3-methyl-2-oxobutanoate + L-glutamate [RHEA:24813]
  L-isoleucine + 2-oxoglutarate = (S)-3-methyl-2-oxopentanoate + L-glutamate [RHEA:24801]

Pathway: L-isoleucine biosynthesis (amino-acid biosynthesis) in Liquorilactobacillus aquaticus DSM 21051.
